Organism: Vibrio genomosp. F6 str. FF-238. Proteins placed by automatic annotation (unreviewed entries).

Sub-pathway: adenosylcobalamin from cob(II)yrinate a,c-diamide
Step 2 of 7: corrinoid adenosyltransferase (EC 2.5.1.17). Genes: A130_04550 (A0A1E5D170)
  2 cob(II)alamin + reduced [electron-transfer flavoprotein] + 2 ATP = 2 adenosylcob(III)alamin + 2 triphosphate + oxidized [electron-transfer flavoprotein] + 3 H(+) [RHEA:28671]
  2 cob(II)yrinate a,c diamide + reduced [electron-transfer flavoprotein] + 2 ATP = 2 adenosylcob(III)yrinate a,c-diamide + 2 triphosphate + oxidized [electron-transfer flavoprotein] + 3 H(+) [RHEA:11528]
Step 5 of 7: adenosylcobinamide-phosphate guanylyltransferase (EC 2.7.7.62); adenosylcobinamide kinase (EC 2.7.1.156). Genes: A130_18325 (A0A1E5CVR9)
  adenosylcob(III)inamide phosphate + GTP + H(+) = adenosylcob(III)inamide-GDP + diphosphate [RHEA:22712]
  adenosylcob(III)inamide + ATP = adenosylcob(III)inamide phosphate + ADP + H(+) [RHEA:15769]
  adenosylcob(III)inamide + GTP = adenosylcob(III)inamide phosphate + GDP + H(+) [RHEA:15765]
Step 7 of 7: adenosylcobinamide-GDP ribazoletransferase (EC 2.7.8.26). Genes: cobS (A130_18330, A0A1E5CVR3)
  alpha-ribazole 5'-phosphate + adenosylcob(III)inamide-GDP = adenosylcob(III)alamin 5'-phosphate + GMP + H(+) [RHEA:23560]
  alpha-ribazole + adenosylcob(III)inamide-GDP = adenosylcob(III)alamin + GMP + H(+) [RHEA:16049]

Not placed at a step:
Other members. Genes: cobQ (A130_07885, A0A1E5CMY6), A130_01500 (A0A1E5D7W4)

Pathway: adenosylcobalamin biosynthesis (cofactor biosynthesis) in Vibrio genomosp. F6 str. FF-238.
